# Glyoxylate and dicarboxylate metabolism - Clostridium felsineum DSM 794
KEGG pathway cfb00630
Organism: Clostridium felsineum DSM 794 (Prokaryotes > Bacteria > Clostridia > Clostridium)
Genes are placed on KEGG's reference pathway by orthology. The organism may not use every step.
Class: Metabolism > Carbohydrate metabolism

Reactions
- Acetyl-CoA => Acetoacetyl-CoA. 2 Acetyl-CoA <=> CoA + Acetoacetyl-CoA (R00238, EC 2.3.1.9). Catalysed by acetyl-CoA C-acetyltransferase: thlA (CLFE_010380).
- 2-Phosphoglycolate => Glycolate. 2-Phosphoglycolate + H2O <=> Glycolate + Orthophosphate (R01334, EC 3.1.3.18). Catalysed by phosphoglycolate phosphatase: CLFE_041100.
- Glycine => L-Serine. 5,10-Methylenetetrahydrofolate + Glycine + H2O <=> Tetrahydrofolate + L-Serine (R00945, EC 2.1.2.1). Catalysed by glycine hydroxymethyltransferase: glyA (CLFE_027980).
- Hydroxypyruvate => D-Glycerate. D-Glycerate + NAD+ <=> Hydroxypyruvate + NADH + H+ (R01388, EC 1.1.1.29). Catalysed by glycerate dehydrogenase: hpr (CLFE_009700).
- Citrate <=> cis-Aconitate. Citrate <=> cis-Aconitate + H2O (R01325, EC 4.2.1.3). Catalysed by aconitate hydratase A / 2-methylisocitrate dehydratase: leuC (CLFE_015970).
- cis-Aconitate <=> Isocitrate. Isocitrate <=> cis-Aconitate + H2O (R01900, EC 4.2.1.3). Catalysed by aconitate hydratase A / 2-methylisocitrate dehydratase: leuC.
- Glycolate <=> Glyoxylate. Glycolate + NAD+ <=> Glyoxylate + NADH + H+ (R00717, EC 1.1.1.29). Catalysed by glycerate dehydrogenase: hpr.
- L-Glutamate => L-Glutamine. ATP + L-Glutamate + Ammonia <=> ADP + Orthophosphate + L-Glutamine (R00253, EC 6.3.1.2). Catalysed by glutamine synthetase: glnA (CLFE_033870).
- D-Glycerate => 2-Phospho-D-glycerate. D-Glycerate + ATP <=> 2-Phospho-D-glycerate + ADP (R08572, EC 2.7.1.165). Catalysed by glycerate 2-kinase: garK (CLFE_010810).
- 4-Hydroxy-2-oxoglutarate <=> Pyruvate + Glyoxylate (R00470, EC 4.1.3.42). Catalysed by 2-dehydro-3-deoxyphosphogluconate aldolase / (4S)-4-hydroxy-2-oxoglutarate aldolase: kdgA (CLFE_005610).
- Ethylene glycol <=> Glycolaldehyde. Ethylene glycol + NAD+ <=> Glycolaldehyde + NADH + H+ (R01781, EC 1.1.1.77). Catalysed by lactaldehyde reductase: fucO (CLFE_031300).
